Organism: Setaria viridis
Source: MapMan bin assignment (PLAZA 5.0)

Genes assigned to this bin (3):
- LOC117834039 (aquaporin SIP1-1)
- LOC117849595 (aquaporin SIP1-2)
- Sevir.9G427000

MapMan bin: Solute transport > channels > MIP family > small basic intrinsic protein (SIP)
Identifier: 24.3.1.4
Parent bin: Solute transport > channels > MIP family
